Lipoprotein biosynthesis (signal peptide cleavage) in Halobacillus aidingensis

Class: Protein modification. Proteins placed by automatic annotation (unreviewed entries).

Other members. Genes: lspA (SAMN05421677_1282, A0A1H0URN1)
